L-threonine degradation via propanoate pathway in Oxobacter pfennigii

Class: Amino-acid degradation. Proteins placed by automatic annotation (unreviewed entries).

Sub-pathway: propanoate from L-threonine
Step 1 of 4: threonine ammonia-lyase (EC 4.3.1.19). Genes: tdcB (OXPF_09890, A0A0P8X4Q3)
  L-threonine = 2-oxobutanoate + NH4(+) [RHEA:22108]
